Serotonin and anxiety-related events
Organism: Equus caballus. WikiPathways WP3944.
This pathway was inferred from Mus musculus pathway "Serotonin and anxiety-related events", WP2140 revision 89987, with a 100.0% conversion rate.
Classified as: cerebral cortex neuron; signaling pathway; anxiety disorder; disease pathway

Stress and anxiety disorders are risk factors for depression and these behaviours are modulated by corticotropin releasing factor (CRFR1) and serotonin (5-HT2R) receptors. (Source: Berg et al "5-Hydroxytryptamine type 2A receptors regulate cyclic AMP accumulation in a neuronal cell line by protein kinase C-dependent and calcium/calmodulin-dependent mechanisms").

Proteins on this pathway have targeted assays available via the CPTAC Assay Portal.

How the pathway is wired:
- Serotonin leads to HTR2A
- Serotonin leads to HTR2C
- Serotonin leads to HTR1A
- HTR2A leads to FOS
- HTR2A leads to ARC (PMID 20826676)
- ARC leads to PRKCB (PMID 8190100)
- ARC leads to PPP3CA
- ARC leads to PLEK
- ARC leads to (PLCD4, GRIN2D, NLGN1)
- HTR2C leads to FOS
- HTR2C leads to ARC (PMID 20826676)
- HTR1A leads to FOS
- HTR1A leads to ARC
- (PLEK, PPP3CA, PRKCB) leads to Anxiety related events
- CRH leads to CRHR1
- CRHR1 leads to HTR2A (PMID 20383137)
- CRHR1 leads to HTR2C (PMID 20383137)
- Ketanserin inhibits HTR2A
- Ketanserin inhibits HTR2C
- Ketanserin inhibits HTR1A

Members (13): HTR2A, ARC, HTR2C, HTR1A, FOS, PLEK, PPP3CA, PRKCB, PLCD4, GRIN2D, NLGN1, CRHR1, CRH

Compounds: Serotonin (HMDB0000259), Ketanserin (CHEBI:6123)

Diagram labels: Cell in prefrontal cortex
References:
- Benekareddy M et al. (2010) Enhanced function of prefrontal serotonin 5-HT(2) receptors in a rat model of psychiatric vulnerability. J Neurosci. PMID 20826676
- Berg KA et al. (1994) 5-Hydroxytryptamine type 2A receptors regulate cyclic AMP accumulation in a neuronal cell line by protein kinase C-dependent and calcium/calmodulin-dependent mechanisms. Mol Pharmacol. PMID 8190100
- Magalhaes AC et al. (2010) CRF receptor 1 regulates anxiety behavior via sensitization of 5-HT2 receptor signaling. Nat Neurosci. PMID 20383137